One subsystem of Afu_draft (panAsp-GEM), a genome-scale metabolic model of Aspergillus fumigatus: 51 reactions and 18 genes.
The model file names no subsystems; reactions are grouped by the subsystem or pathway that their identifiers have in BiGG, VMH, KEGG or MetaCyc, so a group may be only a fragment of its pathway.

reaction | equation | compartment | EC | gene rule | PMID
naphthalene, NADPH:oxygen oxidoreductase (RH-hydroxylating or -epoxidizing) | NADPH + oxygen + naphthalene <=> NADP(+) + H2O + (1R,2S)-Naphthalene 1,2-oxide | cytoplasm | 1.14.13.-, 1.14.14.1 | cluster_1090 | -
Naphthalene, NADPH:oxygen oxidoreductase (RH-hydroxylating or -epoxidizing) | NADPH + oxygen + naphthalene <=> NADP(+) + H2O + (1S,2R)-Naphthalene 1,2-oxide | cytoplasm | 1.14.13.-, 1.14.14.1 | cluster_1090 | -
1-nitronaphthalene, NADPH:oxygen oxidoreductase (RH-hydroxylating or -epoxidizing) | NADPH + oxygen + 1-Nitronaphthalene <=> NADP(+) + H2O + 1-Nitronaphthalene-7,8-oxide | cytoplasm | 1.14.13.-, 1.14.14.1 | cluster_1090 | -
1-nitronaphthalene, NADPH:oxygen oxidoreductase (RH-hydroxylating or -epoxidizing) | NADPH + oxygen + 1-Nitronaphthalene <=> NADP(+) + H2O + 1-Nitronaphthalene-5,6-oxide | cytoplasm | 1.14.13.-, 1.14.14.1 | cluster_1090 | -
Benzpyrene, NADPH:oxygen oxidoreductase (RH-hydroxylating or -epoxidizing) | NADPH + oxygen + Benzo[a]pyrene <=> NADP(+) + H2O + Benzo[a]pyrene-9,10-epoxide | cytoplasm | 1.14.13.-, 1.14.14.1, 1.14.14.- | cluster_1090 or cluster_8670 | -
Benzpyrene,NADPH:oxygen oxidoreductase (RH-hydroxylating or -epoxidizing) | NADPH + oxygen + Benzo[a]pyrene <=> NADP(+) + H2O + Benzo[a]pyrene-7,8-epoxide | cytoplasm | 1.14.13.-, 1.14.14.1, 1.14.14.- | cluster_1090 or cluster_8670 | -
Benzpyrene,NADPH:oxygen oxidoreductase (RH-hydroxylating or -epoxidizing) | NADPH + oxygen + Benzo[a]pyrene <=> NADP(+) + H2O + Benzo[a]pyrene-4,5-epoxide | cytoplasm | 1.14.13.-, 1.14.14.1, 1.14.14.- | cluster_1090 or cluster_8670 | -
benzo[a]pyrene-7,8-diol, NADPH:oxygen oxidoreductase (RH-hydroxylating or -epoxidizing) | NADPH + oxygen + Benzo[a]pyrene-7,8-dihydrodiol <=> NADP(+) + H2O + 7,8-Dihydro-7,8-dihydroxybenzo[a]pyrene 9,10-oxide | cytoplasm | 1.14.13.-, 1.14.14.1, 1.14.14.- | cluster_1090 or cluster_8670 | -
9-hydroxybenzo[a]pyrene, NADPH:oxygen oxidoreductase (RH-hydroxylating or -epoxidizing) | NADPH + oxygen + 9-Hydroxybenzo[a]pyrene <=> NADP(+) + H2O + 9-Hydroxybenzo[a]pyrene-4,5-epoxide | cytoplasm | 1.14.13.-, 1.14.14.1, 1.14.14.- | cluster_1090 or cluster_8670 | -
aflatoxin B1: monooxygenase | NADPH + oxygen + aflatoxin B1 <=> NADP(+) + H2O + Aflatoxin Q1 | cytoplasm | 1.14.13.-, 1.14.14.1 | cluster_1090 | -
aflatoxin B1: monooxygenase | NADPH + oxygen + aflatoxin B1 <=> NADP(+) + H2O + Aflatoxin M1 | cytoplasm | 1.14.14.1 | cluster_1090 | -
Aflatoxin M1: monooxygenase | NADPH + oxygen + Aflatoxin M1 <=> NADP(+) + H2O + Aflatoxin-M1-8,9-epoxide | cytoplasm | 1.14.14.1 | cluster_1090 | -
aflatoxin B1: monooxygenase | NADPH + oxygen + aflatoxin B1 <=> NADP(+) + H2O + Aflatoxin B1-endo-8,9-epoxide | cytoplasm | 1.14.14.1 | cluster_1090 | -
aflatoxin B1: monooxygenase | NADPH + oxygen + aflatoxin B1 <=> NADP(+) + H2O + 2,3-Epoxyaflatoxin B1 | cytoplasm | 1.14.13.-, 1.14.14.1 | cluster_1090 | -
7,12-Dimethylbenz[a]anthracene: monooxygenase | NADPH + oxygen + 7,12-Dimethylbenz[a]anthracene <=> NADP(+) + H2O + 1a,11b-Dihydro-4,9-dimethylbenz[a]anthra[3,4-b]oxirene | cytoplasm | 1.14.14.1 | cluster_1090 | -
trans-3,4-Dihydro-3,4-dihydroxy-7,12-dimethylbenz[a]anthracene: monooxygenase | NADPH + oxygen + trans-3,4-Dihydro-3,4-dihydroxy-7,12-dimethylbenz[a]anthracene <=> NADP(+) + H2O + (1aalpha,2beta,3alpha,11calpha)-1a,2,3,11c-Tetrahydro-6,11-dimethylbenzo[6,7]phenanthro[3,4-b]oxirene-2,3-diol | cytoplasm | 1.14.14.1 | cluster_1090 | -
4-(N-Nitrosomethylamino)-1-(3-pyridyl)-1-butanone: monooxygenase | NADPH + oxygen + 4-(N-Nitrosomethylamino)-1-(3-pyridyl)-1-butanone <=> NADP(+) + H2O + 4-[(Hydroxymethyl)nitrosoamino]-1-(3-pyridinyl)-1-butanone | cytoplasm | 1.14.13.-, 1.14.14.1 | cluster_1090 | -
4-(N-Nitrosomethylamino)-1-(3-pyridyl)-1-butanone: monooxygenase | NADPH + oxygen + 4-(N-Nitrosomethylamino)-1-(3-pyridyl)-1-butanone <=> NADP(+) + H2O + 4-Hydroxy-4-(methylnitrosoamino)-1-(3-pyridinyl)-1-butanone | cytoplasm | 1.14.13.-, 1.14.14.1 | cluster_1090 | -
4-(Methylnitrosamino)-1-(3-pyridyl)-1-butanol: monooxygenase | NADPH + oxygen + 4-(Methylnitrosamino)-1-(3-pyridyl)-1-butanol <=> NADP(+) + H2O + 1-(Methylnitrosoamino)-4-(3-pyridinyl)-1,4-butanediol | cytoplasm | 1.14.13.-, 1.14.14.1 | cluster_1090 | -
4-(Methylnitrosamino)-1-(3-pyridyl)-1-butanol: monooxygenase | NADPH + oxygen + 4-(Methylnitrosamino)-1-(3-pyridyl)-1-butanol <=> NADP(+) + H2O + alpha-[3-[(Hydroxymethyl)nitrosoamino]propyl]-3-pyridinemethanol | cytoplasm | 1.14.13.-, 1.14.14.1 | cluster_1090 | -
7,12-Dimethylbenz[a]anthracene: monooxygenase | NADPH + oxygen + 7,12-Dimethylbenz[a]anthracene <=> NADP(+) + H2O + 7,12-Dimethylbenz[a]anthracene 5,6-oxide | cytoplasm | 1.14.14.1 | cluster_1090 | -
glutathione-S-transferase | glutathione + 2,3-Epoxyaflatoxin B1 <=> 8,9-Dihydro-8-(S-glutathionyl)-9-hydroxyaflatoxin B1 | cytoplasm | 2.5.1.18 | cluster_12116 or cluster_12927 or cluster_14207 or cluster_14388 or cluster_1858 | -
4,5-dihydro-4-hydroxy-5-S-glutathionyl-benzo[a]pyrene glutathione-lyase (epoxide-forming) | glutathione + Benzo[a]pyrene-4,5-epoxide <=> 4,5-Dihydro-4-hydroxy-5-S-glutathionyl-benzo[a]pyrene | cytoplasm | 2.5.1.18 | cluster_12116 or cluster_12927 or cluster_14207 or cluster_14388 or cluster_1858 | -
(1R)-hydroxy-(2R)-glutathionyl-1,2-dihydronaphthalene glutathione-lyase (epoxide-forming) | (1R)-Hydroxy-(2R)-glutathionyl-1,2-dihydronaphthalene => glutathione + (1R,2S)-Naphthalene 1,2-oxide | cytoplasm | 2.5.1.18 | cluster_12116 or cluster_12927 or cluster_14207 or cluster_14388 or cluster_1858 | -
7,8-dihydro-7-hydroxy-8-S-glutathionyl-benzo[a]pyrene hydrolase | glutathione + Benzo[a]pyrene-7,8-dihydrodiol <=> H2O + 7,8-Dihydro-7-hydroxy-8-S-glutathionyl-benzo[a]pyrene | cytoplasm | 2.5.1.18 | cluster_12116 or cluster_12927 or cluster_14207 or cluster_14388 or cluster_1858 | -
1,1-dichloroethylene-epoxide:glutathione S-(chloroepoxyethyl)transferase [2-(S-glutathionyl)acetyl-chloride-forming] | glutathione + 1,1-Dichloroethylene epoxide <=> HCl + 2-(S-Glutathionyl)acetyl chloride | cytoplasm | 2.5.1.18 | cluster_12116 or cluster_12927 or cluster_14207 or cluster_14388 or cluster_1858 | -
chloroacetyl-chloride:glutathione S-chloroacetyltransferase | glutathione + Chloroacetyl chloride <=> HCl + S-(2-Chloroacetyl)glutathione | cytoplasm | 2.5.1.18 | cluster_12116 or cluster_12927 or cluster_14207 or cluster_14388 or cluster_1858 | -
2-(S-glutathionyl)acetyl-chloride:glutathione 2-(S-glutathionyl)acetyltransferase | glutathione + 2-(S-Glutathionyl)acetyl chloride <=> HCl + 2-(S-Glutathionyl)acetyl glutathione | cytoplasm | 2.5.1.18 | cluster_12116 or cluster_12927 or cluster_14207 or cluster_14388 or cluster_1858 | -
trichloroethene:glutathione S-(1,2-dichlorovinyl)transferase | glutathione + TCE <=> HCl + DCVG | cytoplasm | 2.5.1.18 | cluster_12116 or cluster_12927 or cluster_14207 or cluster_14388 or cluster_1858 | -
1,2-dibromoethane:glutathione ethylenetransferase (episulfonium-forming) | glutathione + 1,2-dibromoethane <=> Glutathione episulfonium ion + 2 hydrogen bromide | cytoplasm | 2.5.1.18 | cluster_12116 or cluster_12927 or cluster_14207 or cluster_14388 or cluster_1858 | -
2-bromoacetaldehyde:glutathione S-(formylmethyl)transferase | glutathione + 2-Bromoacetaldehyde <=> hydrogen bromide + S-(Formylmethyl)glutathione | cytoplasm | 2.5.1.18 | cluster_12116 or cluster_12927 or cluster_14207 or cluster_14388 or cluster_1858 | -
1-nitro-7-hydroxy-8-glutathionyl-7,8-dihydronaphthalene glutathione-lyase (epoxide-forming) | 1-Nitro-7-hydroxy-8-glutathionyl-7,8-dihydronaphthalene => glutathione + 1-Nitronaphthalene-7,8-oxide | cytoplasm | 2.5.1.18 | cluster_12116 or cluster_12927 or cluster_14207 or cluster_14388 or cluster_1858 | -
1-nitro-7-glutathionyl-8-hydroxy-7,8-dihydronaphthalene glutathione-lyase (epoxide-forming) | 1-Nitro-7-glutathionyl-8-hydroxy-7,8-dihydronaphthalene => glutathione + 1-Nitronaphthalene-7,8-oxide | cytoplasm | 2.5.1.18 | cluster_12116 or cluster_12927 or cluster_14207 or cluster_14388 or cluster_1858 | -
1-nitro-7-glutathionyl-8-hydroxy-7,8-dihydronaphthalene glutathione-lyase (epoxide-forming) | 1-Nitro-7-glutathionyl-8-hydroxy-7,8-dihydronaphthalene => glutathione + 1-Nitronaphthalene-7,8-oxide | mitochondrion | 2.5.1.18 | cluster_13315 or cluster_13873 or cluster_13994 or cluster_14482 or cluster_3637 | -
7,8-dihydro-7-hydroxy-8-S-glutathionyl-benzo[a]pyrene hydrolase | glutathione + Benzo[a]pyrene-7,8-dihydrodiol <=> H2O + 7,8-Dihydro-7-hydroxy-8-S-glutathionyl-benzo[a]pyrene | mitochondrion | 2.5.1.18 | cluster_13315 or cluster_13873 or cluster_13994 or cluster_14482 or cluster_3637 | -
chloroacetyl-chloride:glutathione S-chloroacetyltransferase | glutathione + Chloroacetyl chloride <=> S-(2-Chloroacetyl)glutathione + HCl | mitochondrion | 2.5.1.18 | cluster_13315 or cluster_13873 or cluster_13994 or cluster_14482 or cluster_3637 | -
trichloroethene:glutathione S-(1,2-dichlorovinyl)transferase | glutathione + TCE <=> HCl + DCVG | mitochondrion | 2.5.1.18 | cluster_13315 or cluster_13873 or cluster_13994 or cluster_14482 or cluster_3637 | -
1,2-dibromoethane:glutathione ethylenetransferase (episulfonium-forming) | glutathione + 1,2-dibromoethane <=> Glutathione episulfonium ion + 2 hydrogen bromide | mitochondrion | 2.5.1.18 | cluster_13315 or cluster_13873 or cluster_13994 or cluster_14482 or cluster_3637 | -
2-bromoacetaldehyde:glutathione S-(formylmethyl)transferase | glutathione + 2-Bromoacetaldehyde <=> hydrogen bromide + S-(Formylmethyl)glutathione | mitochondrion | 2.5.1.18 | cluster_13315 or cluster_13873 or cluster_13994 or cluster_14482 or cluster_3637 | -
1-nitro-5-hydroxy-6-glutathionyl-5,6-dihydronaphthalene glutathione-lyase (epoxide-forming) | 1-Nitro-5-hydroxy-6-glutathionyl-5,6-dihydronaphthalene => glutathione + 1-Nitronaphthalene-5,6-oxide | cytoplasm | 2.5.1.18 | cluster_12116 or cluster_12927 or cluster_14207 or cluster_14388 or cluster_1858 | -
1-nitro-5-hydroxy-6-glutathionyl-5,6-dihydronaphthalene glutathione-lyase (epoxide-forming) | 1-Nitro-5-hydroxy-6-glutathionyl-5,6-dihydronaphthalene => glutathione + 1-Nitronaphthalene-5,6-oxide | mitochondrion | 2.5.1.18 | cluster_13315 or cluster_13873 or cluster_13994 or cluster_14482 or cluster_3637 | -
3,4-dihydro-3-hydroxy-4-S-glutathionyl bromobenzene glutathione-lyase (epoxide-forming) | 3,4-Dihydro-3-hydroxy-4-S-glutathionyl bromobenzene => glutathione + Bromobenzene-3,4-epoxide | cytoplasm | 2.5.1.18 | cluster_12116 or cluster_12927 or cluster_14207 or cluster_14388 or cluster_1858 | -
2,3-dihydro-2-S-glutathionyl-3-hydroxy bromobenzene glutathione-lyase (epoxide-forming) | 2,3-Dihydro-2-S-glutathionyl-3-hydroxy bromobenzene => glutathione + Bromobenzene-2,3-epoxide | cytoplasm | 2.5.1.18 | cluster_12116 or cluster_12927 or cluster_14207 or cluster_14388 or cluster_1858 | -
2,3-dihydro-2-S-glutathionyl-3-hydroxy bromobenzene glutathione-lyase (epoxide-forming) | 2,3-Dihydro-2-S-glutathionyl-3-hydroxy bromobenzene => glutathione + Bromobenzene-2,3-epoxide | mitochondrion | 2.5.1.18 | cluster_13315 or cluster_13873 or cluster_13994 or cluster_14482 or cluster_3637 | -
S-(2,2-dichloro-1-hydroxy)ethyl-glutathione 2,2-dichloroacetaldehyde-lyase (glutathione-forming) | S-(2,2-Dichloro-1-hydroxy)ethyl glutathione => glutathione + 2,2-Dichloroacetaldehyde | cytoplasm | 2.5.1.18 | cluster_12116 or cluster_12927 or cluster_14207 or cluster_14388 or cluster_1858 | -
trichloroethene, NADPH:oxygen oxidoreductase (RH-hydroxylating or -epoxidizing) | NADPH + oxygen + TCE => NADP(+) + H2O + TCE epoxide | cytoplasm | 1.14.13.25, 1.14.13.-, 1.14.14.1 | cluster_1090 | -
trichloroethene, NADPH:oxygen oxidoreductase (RH-hydroxylating or -epoxidizing) | NADPH + oxygen + TCE => NADP(+) + H2O + Chloral | cytoplasm | 1.14.13.-, 1.14.14.1 | cluster_1090 | -
Chloral:NAD(P)+ oxidoreductase | NAD(+) + chloral hydrate <=> NADH + trichloroacetate | peroxisome | 1.2.1.5 | cluster_5098 | -
Chloral:NAD(P)+ oxidoreductase | NAD(+) + chloral hydrate <=> NADH + trichloroacetate | mitochondrion | 1.2.1.5 | cluster_5098 | -
trichloroethanol:NAD+ oxidoreductase | NADH + chloral hydrate <=> H2O + NAD(+) + trichloroethanol | cytoplasm | 1.1.1.1 | cluster_10540 or cluster_1573 or cluster_4118 or cluster_7578 or cluster_8391 | -
Chloral:NAD(P)+ oxidoreductase | NAD(+) + chloral hydrate <=> NADH + trichloroacetate | cytoplasm | 1.2.1.5 | cluster_5098 | -

Genes: cluster_1090, cluster_12116, cluster_12927, cluster_14207, cluster_14388, cluster_1858, cluster_13315, cluster_13873, cluster_13994, cluster_14482, cluster_3637, cluster_8670, cluster_5098, cluster_10540, cluster_1573, cluster_4118, cluster_7578, cluster_8391

Subsystem: Metabolism of xenobiotics by cytochrome P450